A KEGG organism pathway
Organism: Fulvitalea axinellae (Prokaryotes > Bacteria > Bacteroidota > Fulvitalea)
Projected from a reference pathway through KEGG orthologs, so not all of it need apply to this organism.

Reaction sequence 1:
1. Pyruvate => (S)-2-Acetolactate. (S)-2-Acetolactate + CO2 <=> 2 Pyruvate (R00226, EC 2.2.1.6). Catalysed by acetolactate synthase I/II/III large subunit: FUAX_09610, ilvB (FUAX_23220); acetolactate synthase I/III small subunit: ilvH (FUAX_23210).
2. (S)-2-Acetolactate <=> 3-Hydroxy-3-methyl-2-oxobutanoic acid (R05071, EC 1.1.1.86). Catalysed by ketol-acid reductoisomerase: ilvC (FUAX_41650).
3. 3-Hydroxy-3-methyl-2-oxobutanoic acid <=> (R)-2,3-Dihydroxy-3-methylbutanoate. (R)-2,3-Dihydroxy-3-methylbutanoate + NADP+ <=> 3-Hydroxy-3-methyl-2-oxobutanoic acid + NADPH + H+ (R04440, EC 1.1.1.86). Catalysed by ketol-acid reductoisomerase: ilvC.
- Alternative to steps 2-3: (S)-2-Acetolactate => (R)-2,3-Dihydroxy-3-methylbutanoate. (R)-2,3-Dihydroxy-3-methylbutanoate + NADP+ <=> (S)-2-Acetolactate + NADPH + H+ (R04439, EC 1.1.1.86). Catalysed by ketol-acid reductoisomerase: ilvC.
4. (R)-2,3-Dihydroxy-3-methylbutanoate => 3-Methyl-2-oxobutanoic acid. (R)-2,3-Dihydroxy-3-methylbutanoate <=> 3-Methyl-2-oxobutanoic acid + H2O (R04441, EC 4.2.1.9). Catalysed by dihydroxy-acid dehydratase: ilvD (FUAX_23230).
5. 3-Methyl-2-oxobutanoic acid => L-Valine. L-Valine + 2-Oxoglutarate <=> 3-Methyl-2-oxobutanoic acid + L-Glutamate (R01214, EC 2.6.1.42). Catalysed by branched-chain amino acid aminotransferase: FUAX_11600, FUAX_32330.
6. New starting compound: 2-Oxobutanoate => (S)-2-Aceto-2-hydroxybutanoate. Pyruvate + 2-Oxobutanoate <=> (S)-2-Aceto-2-hydroxybutanoate + CO2 (R08648, EC 2.2.1.6). Catalysed by acetolactate synthase I/II/III large subunit: FUAX_09610, ilvB; acetolactate synthase I/III small subunit: ilvH.
7. (S)-2-Aceto-2-hydroxybutanoate <=> (R)-3-Hydroxy-3-methyl-2-oxopentanoate (R05069, EC 1.1.1.86). Catalysed by ketol-acid reductoisomerase: ilvC.
8. (R)-3-Hydroxy-3-methyl-2-oxopentanoate <=> (R)-2,3-Dihydroxy-3-methylpentanoate. (R)-2,3-Dihydroxy-3-methylpentanoate + NADP+ <=> (R)-3-Hydroxy-3-methyl-2-oxopentanoate + NADPH + H+ (R05068, EC 1.1.1.86). Catalysed by ketol-acid reductoisomerase: ilvC.
9. (R)-2,3-Dihydroxy-3-methylpentanoate => (S)-3-Methyl-2-oxopentanoic acid. (R)-2,3-Dihydroxy-3-methylpentanoate <=> (S)-3-Methyl-2-oxopentanoic acid + H2O (R05070, EC 4.2.1.9). Catalysed by dihydroxy-acid dehydratase: ilvD.
10. (S)-3-Methyl-2-oxopentanoic acid => L-Isoleucine. L-Isoleucine + 2-Oxoglutarate <=> (S)-3-Methyl-2-oxopentanoic acid + L-Glutamate (R02199, EC 2.6.1.42). Catalysed by branched-chain amino acid aminotransferase: FUAX_11600, FUAX_32330.

Reaction sequence 2:
1. 3-Methyl-2-oxobutanoic acid + Acetyl-CoA => alpha-Isopropylmalate. alpha-Isopropylmalate + CoA <=> Acetyl-CoA + 3-Methyl-2-oxobutanoic acid + H2O (R01213, EC 2.3.3.13). Catalysed by 2-isopropylmalate synthase: leuA (FUAX_03860).
2. alpha-Isopropylmalate <=> (2R,3S)-3-Isopropylmalate. alpha-Isopropylmalate <=> 2-Isopropylmaleate + H2O (R03968, EC 4.2.1.33). Catalysed by 3-isopropylmalate/(R)-2-methylmalate dehydratase large subunit: leuC (FUAX_03870); 3-isopropylmalate/(R)-2-methylmalate dehydratase small subunit: FUAX_03880. Then: (2R,3S)-3-Isopropylmalate <=> 2-Isopropylmaleate + H2O (R04001, EC 4.2.1.33). Catalysed by 3-isopropylmalate/(R)-2-methylmalate dehydratase large subunit: leuC; 3-isopropylmalate/(R)-2-methylmalate dehydratase small subunit: FUAX_03880.
3. (2R,3S)-3-Isopropylmalate => 4-Methyl-2-oxopentanoate. (2R,3S)-3-Isopropylmalate + NAD+ <=> (2S)-2-Isopropyl-3-oxosuccinate + NADH + H+ (R04426, EC 1.1.1.85). Catalysed by 3-isopropylmalate dehydrogenase: leuB_2 (FUAX_03890). Then: 4-Methyl-2-oxopentanoate + CO2 <=> (2S)-2-Isopropyl-3-oxosuccinate (R01652). Non-enzymatic.

Reaction sequence 3 (genes listed for only part of it):
1. Pyruvate => (R)-2-Methylmalate. Reaction R07399. No gene is listed for this step.
2. (R)-2-Methylmalate => 2-Methylmaleate. (R)-2-Methylmalate <=> 2-Methylmaleate + H2O (R03896, EC 4.2.1.35). Catalysed by 3-isopropylmalate/(R)-2-methylmalate dehydratase large subunit: leuC; 3-isopropylmalate/(R)-2-methylmalate dehydratase small subunit: FUAX_03880.
3. 2-Methylmaleate => D-erythro-3-Methylmalate. 2-Methylmaleate + H2O <=> D-erythro-3-Methylmalate (R03898, EC 4.2.1.35). Catalysed by 3-isopropylmalate/(R)-2-methylmalate dehydratase large subunit: leuC; 3-isopropylmalate/(R)-2-methylmalate dehydratase small subunit: FUAX_03880.
4. D-erythro-3-Methylmalate => 2-Oxobutanoate. 2-Oxobutanoate + CO2 + NADH + H+ <=> D-erythro-3-Methylmalate + NAD+ (R00994, EC 1.1.1.85). Catalysed by 3-isopropylmalate dehydrogenase: leuB_2.

Further reactions:
- L-Threonine => 2-Oxobutanoate. L-Threonine <=> 2-Oxobutanoate + Ammonia (R00996, EC 4.3.1.19). Catalysed by threonine dehydratase: ilvA (FUAX_23200).
- 3-Methyl-2-oxobutanoic acid => L-Valine. L-Valine + H2O + NAD+ <=> 3-Methyl-2-oxobutanoic acid + Ammonia + NADH + H+ (R01434, EC 1.4.1.9). Catalysed by leucine dehydrogenase: vdh (FUAX_29040).
- (S)-3-Methyl-2-oxopentanoic acid => L-Isoleucine. L-Isoleucine + NAD+ + H2O <=> (S)-3-Methyl-2-oxopentanoic acid + Ammonia + NADH + H+ (R02196, EC 1.4.1.9). Catalysed by leucine dehydrogenase: vdh.
- L-Leucine <=> 4-Methyl-2-oxopentanoate. L-Leucine + H2O + NAD+ <=> 4-Methyl-2-oxopentanoate + Ammonia + NADH + H+ (R01088, EC 1.4.1.9). Catalysed by leucine dehydrogenase: vdh.
- L-Leucine <=> 4-Methyl-2-oxopentanoate. L-Leucine + 2-Oxoglutarate <=> 4-Methyl-2-oxopentanoate + L-Glutamate (R01090, EC 2.6.1.42). Catalysed by branched-chain amino acid aminotransferase: FUAX_11600, FUAX_32330.

This pathway is Valine, leucine and isoleucine biosynthesis - Fulvitalea axinellae.
KEGG pathway fax00290
Class: Metabolism > Amino acid metabolism

Modules complete in this genome:
- Valine/isoleucine biosynthesis, pyruvate => valine / 2-oxobutanoate => isoleucine (M00019)
- Isoleucine biosynthesis, threonine => 2-oxobutanoate => isoleucine (M00570)
- Leucine biosynthesis, 2-oxoisovalerate => 2-oxoisocaproate (M00432)
